Siroheme biosynthesis in Nonomuraea mesophila

Class: Porphyrin-containing compound metabolism. Proteins placed by automatic annotation (unreviewed entries).

Sub-pathway: sirohydrochlorin from precorrin-2
Step 1 of 1: precorrin-2 dehydrogenase (EC 1.3.1.76). Genes: cobA (E1295_33610, A0A4R5ETM5)
  precorrin-2 + NAD(+) = sirohydrochlorin + NADH + 2 H(+) [RHEA:15613]
